AGORA2 Edwardsiella tarda FL95 01: Arginine and proline metabolism
Organism: Edwardsiella tarda FL95 01
21 reactions and 15 genes.

1. 5-deoxyadenosine nuclosidase (5DOAN)
   5-Deoxyadenosine + H2O -> 5-deoxyribose + Adenine  (cytosol)

2. acetylglutamate kinase (ACGK), EC 2.7.2.8
   N-acetyl-L-glutamate(2-) + ATP -> N-acetyl-L-gamma-glutamyl phosphate(3-) + ADP  (cytosol)
   Genes: Edwardsiella_tarda_FL95_01__.RAST.CDS.3241

3. acetylornithine transaminase (ACOTA), EC 2.6.1.11
   N(2)-acetyl-L-ornithine + 2-Oxoglutarate <-> 2-acetamido-5-oxopentanoate + L-glutamate  (cytosol)
   Genes: Edwardsiella_tarda_FL95_01__.RAST.CDS.229

4. glutamate 5-kinase (GLU5K), EC 2.7.2.11
   ATP + L-glutamate -> ADP + L-Glutamate 5-phosphate  (cytosol)
   Genes: Edwardsiella_tarda_FL95_01__.RAST.CDS.2523

5. Glutamate-5-semialdehyde dehydrogenase, reversible (G5SDr), EC 1.2.1.41
   L-Glutamate 5-phosphate + H+ + NADPH <-> L-Glutamate 5-semialdehyde + NADP+ + phosphate  (cytosol)
   Genes: Edwardsiella_tarda_FL95_01__.RAST.CDS.2522

6. Adenosylmethionine Decarboxylase (ADMDC), EC 4.1.1.50
   S-Adenosyl-L-methionine + H+ -> S-Adenosylmethioninamine + CO2  (cytosol)

7. arginine decarboxylase (ARGDC), EC 4.1.1.19
   L-arginine + H+ -> agmatinium(2+) + CO2  (cytosol)
   Genes: Edwardsiella_tarda_FL95_01__.RAST.CDS.463

8. agmatinase (AGMT), EC 3.5.3.11
   agmatinium(2+) + H2O -> Putrescine + Urea  (cytosol)
   Genes: Edwardsiella_tarda_FL95_01__.RAST.CDS.464

9. Carbamate kinase (CBMK)
   ATP + CO2 + Ammonium -> ADP + Carbamoyl phosphate + 2 H+  (cytosol)
   Genes: Edwardsiella_tarda_FL95_01__.RAST.CDS.1456

10. L-Erythro-4-Hydroxyglutamate:2-Oxoglutarate Aminotransferase (EHGLAT), EC 2.6.1.1
   2-Oxoglutarate + erythro-4-hydroxy-L-glutamate(1-) -> 4-hydroxy-2-oxoglutarate(2-) + L-glutamate  (cytosol)
   Genes: Edwardsiella_tarda_FL95_01__.RAST.CDS.2183 or Edwardsiella_tarda_FL95_01__.RAST.CDS.1339

11. 2-dehydro-3-deoxy-phosphogluconate aldolase (DDPGA), EC 4.1.2.14
   4-hydroxy-2-oxoglutarate(2-) <-> glyoxylate + Pyruvate  (cytosol)
   Genes: Edwardsiella_tarda_FL95_01__.RAST.CDS.2011 and Edwardsiella_tarda_FL95_01__.RAST.CDS.2011

12. methylthioadenosine nucleosidase (MTAN), EC 3.2.2.16
   5-Methylthioadenosine + H2O -> 5-Methylthio-D-ribose + Adenine  (cytosol)
   Genes: Edwardsiella_tarda_FL95_01__.RAST.CDS.681 and Edwardsiella_tarda_FL95_01__.RAST.CDS.681

13. L-ProlineNADP+ 5-oxidoreductase (P5CRyr), EC 1.5.1.2
   NADP+ + L-proline <-> 1-Pyrroline-5-carboxylate + 2 H+ + NADPH  (cytosol)
   Genes: Edwardsiella_tarda_FL95_01__.RAST.CDS.81

14. L-ProlineNAD+ 5-Oxidoreductase (PRO1x), EC 1.5.1.2, 1.5.99.8
   NAD+ + L-proline -> 1-Pyrroline-5-carboxylate + 2 H+ + NADH  (cytosol)
   Genes: Edwardsiella_tarda_FL95_01__.RAST.CDS.81

15. Proline Dehydrogenase (PROD2), EC 1.5.-.-, 1.5.99.8
   FAD + L-proline -> 1-Pyrroline-5-carboxylate + FADH2 + H+  (cytosol)
   Genes: Edwardsiella_tarda_FL95_01__.RAST.CDS.1650

16. Proline dehydrogenase (trans-4-Hydroxy-L-proline) (PROD3), EC 1.5.99.8
   trans-4-hydroxy-L-proline + FAD <-> L-1-Pyrroline-3-hydroxy-5-carboxylate + FADH2 + H+  (cytosol)
   Genes: Edwardsiella_tarda_FL95_01__.RAST.CDS.1650

17. Succinylornithine transaminase (SOTA), EC 2.6.1.81
   2-Oxoglutarate + N2-Succinyl-L-ornithine -> L-glutamate + N2-Succinyl-L-glutamate 5-semialdehyde  (cytosol)
   Genes: Edwardsiella_tarda_FL95_01__.RAST.CDS.229

18. Glutathionylspermidine amidase (GSPMDA), EC 3.5.1.78
   Glutathionylspermidine + H2O -> Reduced glutathione + Spermidine  (cytosol)
   Genes: Edwardsiella_tarda_FL95_01__.RAST.CDS.764

19. Glutathionylspermidine synthetase (GSPMDS), EC 6.3.1.8
   ATP + Reduced glutathione + Spermidine -> ADP + Glutathionylspermidine + H+ + phosphate  (cytosol)
   Genes: Edwardsiella_tarda_FL95_01__.RAST.CDS.764

20. Spermidine acetyltransferase (SPMDAT1), EC 2.3.1.57
   Acetyl-CoA + Spermidine -> N(1)-acetylspermidinium(2+) + CoA + H+  (cytosol)
   Genes: Edwardsiella_tarda_FL95_01__.RAST.CDS.2329

21. Spermidine acetyltransferase (N8) (SPMDAT2), EC 2.3.1.57, 2.6.1.29
   Acetyl-CoA + Spermidine -> CoA + H+ + N(8)-acetylspermidinium(2+)  (cytosol)
   Genes: Edwardsiella_tarda_FL95_01__.RAST.CDS.2329